Organism: [Pantoea] beijingensis. Proteins placed by automatic annotation (unreviewed entries).

Member: 3-deoxy-manno-octulosonate-8-phosphatase (EC 3.1.3.45). Genes: ED28_13630 (A0A443IBQ3)
  3-deoxy-alpha-D-manno-2-octulosonate-8-phosphate + H2O = 3-deoxy-alpha-D-manno-oct-2-ulosonate + phosphate [RHEA:11500]
Member: 3-deoxy-8-phosphooctulonate synthase (EC 2.5.1.55). Genes: kdsA (ED28_00280, A0A443IH95)
  D-arabinose 5-phosphate + phosphoenolpyruvate + H2O = 3-deoxy-alpha-D-manno-2-octulosonate-8-phosphate + phosphate [RHEA:14053]
Member: UDP-4-amino-4-deoxy-L-arabinose formyltransferase (EC 2.1.2.13); UDP-glucuronic acid oxidase (UDP-4-keto-hexauronic acid decarboxylating) (EC 1.1.1.305). Genes: arnA (ED28_07160, A0A443IF03)
  UDP-4-amino-4-deoxy-beta-L-arabinose + (6R)-10-formyltetrahydrofolate = UDP-4-deoxy-4-formamido-beta-L-arabinose + (6S)-5,6,7,8-tetrahydrofolate + H(+) [RHEA:24706]
  UDP-alpha-D-glucuronate + NAD(+) = UDP-beta-L-threo-pentopyranos-4-ulose + CO2 + NADH [RHEA:24702]
Member: UDP-4-amino-4-deoxy-L-arabinose aminotransferase (EC 2.6.1.87). Genes: arnB (ED28_07150, A0A443IEZ0)
  UDP-4-amino-4-deoxy-beta-L-arabinose + 2-oxoglutarate = UDP-beta-L-threo-pentopyranos-4-ulose + L-glutamate [RHEA:24710]
Member: undecaprenyl-phosphate 4-deoxy-4-formamido-L-arabinose transferase (EC 2.4.2.53). Genes: arnC (ED28_07155, A0A443IEZ9)
  UDP-4-deoxy-4-formamido-beta-L-arabinose + di-trans,octa-cis-undecaprenyl phosphate = 4-deoxy-4-formamido-alpha-L-arabinopyranosyl di-trans,octa-cis-undecaprenyl phosphate + UDP [RHEA:27722]
Member: 4-deoxy-4-formamido-L-arabinose-phosphoundecaprenol deformylase (EC 3.5.1.n3). Genes: arnD (ED28_07165, A0A443IEZ2)
  4-deoxy-4-formamido-alpha-L-arabinopyranosyl di-trans,octa-cis-undecaprenyl phosphate + H2O = 4-amino-4-deoxy-alpha-L-arabinopyranosyl di-trans,octa-cis-undecaprenyl phosphate + formate [RHEA:27734]
Member: Kdo2-lipid IVA acyltransferase (EC 2.3.1.241). Genes: lpxL (ED28_09920, A0A443ICK5)
  an alpha-Kdo-(2->4)-alpha-Kdo-(2->6)-lipid IVA + a fatty acyl-[ACP] = an alpha-Kdo-(2->4)-alpha-Kdo-(2->6)-(acyl)-lipid IVA + holo-[ACP] [RHEA:69396]
Member: acyl-Kdo2-lipid IVA acyltransferase (EC 2.3.1.243). Genes: lpxM (ED28_02300, A0A443IIK3)
  an alpha-Kdo-(2->4)-alpha-Kdo-(2->6)-(acyl)-lipid IVA + a fatty acyl-[ACP] = an alpha-Kdo-(2->4)-alpha-Kdo-(2->6)-lipid A + holo-[ACP] [RHEA:69400]
Member: Kdo2-lipid IVA palmitoleoyltransferase (EC 2.3.1.242). Genes: lpxP (ED28_13915, A0A443IBL0)
  an alpha-Kdo-(2->4)-alpha-Kdo-(2->6)-lipid IVA + a fatty acyl-[ACP] = an acyl-alpha-Kdo-(2->4)-alpha-Kdo-(2->6)-lipid IVA + holo-[ACP] [RHEA:74287]
Member: Kdo2-lipid A phosphotransferase (EC 2.7.4.29). Genes: lpxT (ED28_06680, A0A443IF15)
  an alpha-Kdo-(2->4)-alpha-Kdo-(2->6)-lipid A + di-trans,octa-cis-undecaprenyl diphosphate = an alpha-D-Kdo-(2->4)-alpha-D-Kdo-(2->6)-lipid A 1-diphosphate + di-trans,octa-cis-undecaprenyl phosphate [RHEA:74291]
Other members. Genes: arnE (ED28_07175, A0A443IEZ8), arnF (ED28_07180, A0A443IF16)

Pathway: lipopolysaccharide biosynthesis (bacterial outer membrane biogenesis) in [Pantoea] beijingensis.
